# Riboflavin metabolism - Bactrocera oleae (olive fruit fly)
KEGG pathway bod00740
Organism: Bactrocera oleae (olive fruit fly) (Eukaryotes > Animals > Insects > Diptera)
Genes are placed on KEGG's reference pathway by orthology. The organism may not use every step.
Class: Metabolism > Metabolism of cofactors and vitamins

Reactions
  Riboflavin => FMN. ATP + Riboflavin <=> ADP + FMN (R00549, EC 2.7.1.26). Catalysed by riboflavin kinase: Rfk (106622411).
  FMN => FAD. ATP + FMN <=> Diphosphate + FAD (R00161, EC 2.7.7.2). Catalysed by FAD synthetase: Flad1 (106618568).
  FMN => Riboflavin. FMN + H2O <=> Riboflavin + Orthophosphate (R00548, EC 3.1.3.2). Catalysed by low molecular weight phosphotyrosine protein phosphatase: Argp (106617381), 106617382; lysosomal acid phosphatase: 106614549, Acph-1 (106619140).
  Riboflavin => Reduced riboflavin. Reduced riboflavin + NADP+ <=> Riboflavin + NADPH + H+ (R05707, EC 1.5.1.30). Catalysed by biliverdin reductase / flavin reductase: 106623986.
  FAD => FADH2. FAD + NADPH + H+ <=> FADH2 + NADP+ (R09520, EC 1.5.1.30). Catalysed by biliverdin reductase / flavin reductase: 106623986.
